Organism: Oryza brachyantha

Inferred computationally, by protein orthology, from the curated rice pathway; names of forms and residue numbers follow that pathway's proteins.

Steps in order:

Step 1. Anthranilate synthase
Equation: L-Gln + chorismate → L-Glu + PYR + anthranilate
Takes place in: chloroplast
Catalyst: anthranilate synthase, anthranilate synthase activity (EC 4.1.3.27)
Where:
  L-Gln = L-glutamine zwitterion
  chorismate = chorismic acid
  L-Glu = L-glutamate(1-)
  PYR = pyruvate
  anthranilate = anthranilic acid
  anthranilate synthase = complex of anthranilate synthase alpha subunit, anthranilate synthase beta subunit
  anthranilate synthase alpha subunit = any of OB03G21740, OB03G46550, OB06G33930
  anthranilate synthase beta subunit = any of LOC102720702, LOC102715467
Next: step 2

Step 2. Anthranilate phosphoribosyltransferase
Equation: PRPP + anthranilate → N-(5'-phosphoribosyl)-anthranilate + PPi
Takes place in: chloroplast
Catalyst: anthranilate phosphoribosyltransferase, anthranilate phosphoribosyltransferase activity (EC 2.4.2.18)
Where:
  PRPP = 5-O-phosphono-alpha-D-ribofuranosyl diphosphate
  N-(5'-phosphoribosyl)-anthranilate = N-(5-phospho-beta-D-ribosyl)anthranilic acid
  anthranilate phosphoribosyltransferase = any of OB02G12360, OB03G12010
Next: step 3

Step 3. Phosphoribosylanthranilate isomerase
Equation: N-(5'-phosphoribosyl)-anthranilate → 1-(o-carboxyphenylamino)-1'-deoxyribulose-5'-phosphate
Takes place in: chloroplast
Catalyst: Homologues of phosphoribosylanthranilate isomerase (Os02g0266000), phosphoribosylanthranilate isomerase activity (EC 5.3.1.24)
Where:
  1-(o-carboxyphenylamino)-1'-deoxyribulose-5'-phosphate = 1-(2-carboxyphenylamino)-1-deoxy-D-ribulose 5-phosphate
  Homologues of phosphoribosylanthranilate isomerase (Os02g0266000) = any of LOC102703657, LOC102705320
Next: step 4

Step 4. indole-3-glycerol-phosphate synthase
Equation: 1-(o-carboxyphenylamino)-1'-deoxyribulose-5'-phosphate → CO2 + H2O + indole-3-glycerol-phosphate
Takes place in: chloroplast
Catalyst: OB09G11440, indole-3-glycerol-phosphate synthase activity (EC 4.1.1.48)
Where:
  indole-3-glycerol-phosphate = 1-C-(indol-3-yl)glycerol 3-phosphate
Next: step 5

Step 5. Indole-3-glycerol-phosphate lyase
Equation: indole-3-glycerol-phosphate → D-glyceraldehyde-3-phosphate + indole
Takes place in: chloroplast
Catalyst: tryptophan synthase, indole-3-glycerol-phosphate lyase activity (EC 4.1.2.8)
Where:
  D-glyceraldehyde-3-phosphate = glyceraldehyde 3-phosphate
  indole = 1H-indole
  tryptophan synthase = complex of tryptophan synthase alpha-subunit (Os03g0797300), tryptophan synthase beta subunit
  tryptophan synthase alpha-subunit (Os03g0797300) = any of OB03G44310, LOC102700254, LOC102719662
  tryptophan synthase beta subunit = any of OB08G12440, LOC102705727
Next: step 6

Step 6. Tryptophan synthase
Equation: L-Ser + indole → H2O + L-Trp
Takes place in: chloroplast
Catalyst: tryptophan synthase, tryptophan synthase activity (EC 4.2.1.20)
Where:
  L-Ser = L-serine zwitterion
  L-Trp = L-tryptophan zwitterion

Genes (15): LOC102700254, LOC102703657, LOC102705320, LOC102705727, LOC102715467, LOC102719662, LOC102720702, OB02G12360, OB03G12010, OB03G21740, OB03G44310, OB03G46550, OB06G33930, OB08G12440, OB09G11440

These steps make up the pathway: Tryptophan biosynthesis
Plant Reactome R-OBR-1119494; GO: L-tryptophan biosynthetic process (GO:0000162)

Parent pathway: Amino acid biosynthesis